A KEGG organism pathway
Organism: Monoglobus pectinilyticus (Prokaryotes > Bacteria > Clostridia > Monoglobus)
Projected from a reference pathway through KEGG orthologs, so not all of it need apply to this organism.
Only part of this genome's gene assignments is listed here.

Reactions:
Nicotinate D-ribonucleotide <=> Deamino-NAD+. ATP + Nicotinate D-ribonucleotide <=> Diphosphate + Deamino-NAD+ (R03005, EC 2.7.7.18). Catalysed by nicotinate-nucleotide adenylyltransferase: B9O19_01392.
Deamino-NAD+ => NAD+. ATP + Deamino-NAD+ + L-Glutamine + H2O <=> AMP + Diphosphate + NAD+ + L-Glutamate (R00257, EC 6.3.5.1). Catalysed by NAD+ synthase (glutamine-hydrolysing): B9O19_01261.
Nicotinate D-ribonucleotide <=> Nicotinate. Nicotinate D-ribonucleotide + Diphosphate + ADP + Orthophosphate <=> Nicotinate + 5-Phospho-alpha-D-ribose 1-diphosphate + ATP + H2O + H+ (R01724, EC 6.3.4.21). Catalysed by nicotinate phosphoribosyltransferase: B9O19_01952.
Nicotinate D-ribonucleoside <=> Nicotinate. Nicotinate D-ribonucleoside + Orthophosphate <=> Nicotinate + alpha-D-Ribose 1-phosphate + H+ (R02295, EC 2.4.2.1). Catalysed by purine-nucleoside phosphorylase: B9O19_02197.
Nicotinamide D-ribonucleotide <=> NAD+. ATP + Nicotinamide D-ribonucleotide <=> Diphosphate + NAD+ (R00137, EC 2.7.7.18). Catalysed by nicotinate-nucleotide adenylyltransferase: B9O19_01392.
NAD+ => NADP+. ATP + NAD+ <=> ADP + NADP+ (R00104, EC 2.7.1.23). Catalysed by NAD+ kinase: B9O19_00216.
NAD+ => Nicotinamide. NAD+ + Histone N6-acetyl-L-lysine + H2O <=> Nicotinamide + Histone-L-lysine + O-Acetyl-ADP-ribose + H+ (R10633, EC 2.3.1.286). Catalysed by NAD-dependent protein deacetylase/lipoamidase: B9O19_01307.
NAD+ => Nicotinamide. NAD+ + Protein N6-acetyl-L-lysine + H2O <=> Nicotinamide + Protein lysine + O-Acetyl-ADP-ribose + H+ (R10634, EC 2.3.1.286). Catalysed by NAD-dependent protein deacetylase/lipoamidase: B9O19_01307.
Nicotinamide-beta-riboside <=> Nicotinamide. Nicotinamide-beta-riboside + Orthophosphate <=> Nicotinamide + alpha-D-Ribose 1-phosphate (R02294, EC 2.4.2.1). Catalysed by purine-nucleoside phosphorylase: B9O19_02197.

Name of this pathway: Nicotinate and nicotinamide metabolism - Monoglobus pectinilyticus
KEGG pathway mpec00760
Class: Metabolism > Metabolism of cofactors and vitamins
